Porphyrin metabolism - Thiothrix litoralis
KEGG pathway tlo00860
Organism: Thiothrix litoralis (Prokaryotes > Bacteria > other Gammaproteobacteria > Thiothrix)
Projected from a reference pathway through KEGG orthologs, so not all of it need apply to this organism.
Class: Metabolism > Metabolism of cofactors and vitamins

Porphyrins are a group of chemical compounds with the backbone ring structure consisting of four linked pyrrole units. Metal complexes of porphyrins, as well as those of corrinoids with the one-carbon shorter ring structure, play important biological roles. They include iron-containing heme, magnesium-containing chlorophyll, nickel-containing coenzyme F430 and cobalt-containing cobamide (such as vitamin B12 coenzyme) as shown in this map.

Heme biosynthesis, plants and bacteria, glutamate => heme (module M00121, complete in this genome)
Step 1: L-Glutamate => L-Glutamyl-tRNA(Glu). tRNA(Glu) + L-Glutamate + ATP <=> L-Glutamyl-tRNA(Glu) + Diphosphate + AMP (R05578, EC 6.1.1.17). Catalysed by glutamyl-tRNA synthetase: gltX (J9253_10150).
Step 2: L-Glutamyl-tRNA(Glu) => (S)-4-Amino-5-oxopentanoate. L-Glutamyl-tRNA(Glu) + NADPH + H+ <=> (S)-4-Amino-5-oxopentanoate + tRNA(Glu) + NADP+ (R04109, EC 1.2.1.70). Catalysed by glutamyl-tRNA reductase: J9253_02210.
Step 3: (S)-4-Amino-5-oxopentanoate => 5-Aminolevulinate. 5-Aminolevulinate <=> (S)-4-Amino-5-oxopentanoate (R02272, EC 5.4.3.8). Catalysed by glutamate-1-semialdehyde 2,1-aminomutase: hemL (J9253_18215).
Step 4: 5-Aminolevulinate => Porphobilinogen. 2 5-Aminolevulinate <=> Porphobilinogen + 2 H2O (R00036, EC 4.2.1.24). Catalysed by porphobilinogen synthase: hemB (J9253_03020).
Step 5: Porphobilinogen => Hydroxymethylbilane. 4 Porphobilinogen + H2O <=> Hydroxymethylbilane + 4 Ammonia (R00084, EC 2.5.1.61). Catalysed by hydroxymethylbilane synthase: hemC (J9253_14680).
Step 6: Hydroxymethylbilane => Uroporphyrinogen III. Hydroxymethylbilane <=> Uroporphyrinogen III + H2O (R03165, EC 4.2.1.75). Catalysed by uroporphyrinogen-III synthase: J9253_14675.
Step 7: Uroporphyrinogen III => Coproporphyrinogen III. Uroporphyrinogen III <=> Coproporphyrinogen III + 4 CO2 (R03197, EC 4.1.1.37). Catalysed by uroporphyrinogen decarboxylase: hemE (J9253_11490).
Step 8: Coproporphyrinogen III => Protoporphyrinogen IX. Coproporphyrinogen III + Oxygen <=> Protoporphyrinogen IX + 2 CO2 + 2 H2O (R03220, EC 1.3.3.3). Catalysed by coproporphyrinogen III oxidase: hemF (J9253_16615). Alternatively: Coproporphyrinogen III + 2 S-Adenosyl-L-methionine <=> Protoporphyrinogen IX + 2 CO2 + 2 L-Methionine + 2 5'-Deoxyadenosine (R06895, EC 1.3.98.3). Catalysed by oxygen-independent coproporphyrinogen III oxidase: hemN (J9253_08750).
Step 9: Protoporphyrinogen IX => Protoporphyrin. Protoporphyrinogen IX + 3 Acceptor <=> Protoporphyrin + 3 Reduced acceptor (R12605, EC 1.3.99.-). Catalysed by protoporphyrinogen IX oxidase: J9253_12610.
Step 10: Protoporphyrin => Heme. Protoporphyrin + Fe2+ <=> Heme + 2 H+ (R00310, EC 4.98.1.1). Catalysed by protoporphyrin/coproporphyrin ferrochelatase: J9253_00995.

Siroheme biosynthesis, glutamyl-tRNA => siroheme (module M00846, complete in this genome)
Step 1: L-Glutamyl-tRNA(Glu) => (S)-4-Amino-5-oxopentanoate. Reaction R04109 (J9253_02210), as in step 2 of module M00121.
Step 2: (S)-4-Amino-5-oxopentanoate => 5-Aminolevulinate. Reaction R02272 (hemL), as in step 3 of module M00121.
Step 3: 5-Aminolevulinate => Porphobilinogen. Reaction R00036 (hemB), as in step 4 of module M00121.
Step 4: Porphobilinogen => Hydroxymethylbilane. Reaction R00084 (hemC), as in step 5 of module M00121.
Step 5: Hydroxymethylbilane => Uroporphyrinogen III. Reaction R03165 (J9253_14675), as in step 6 of module M00121.
Step 6: Uroporphyrinogen III => Precorrin 2. 2 S-Adenosyl-L-methionine + Uroporphyrinogen III <=> 2 S-Adenosyl-L-homocysteine + Precorrin 2 (R03194, EC 2.1.1.107). Catalysed by uroporphyrin-III C-methyltransferase / precorrin-2 dehydrogenase / sirohydrochlorin ferrochelatase: cobA (J9253_09735); uroporphyrin-III C-methyltransferase: J9253_14670.
Step 7: Precorrin 2 => Sirohydrochlorin. Precorrin 2 + NAD+ <=> Sirohydrochlorin + NADH + H+ (R03947, EC 1.3.1.76). Catalysed by uroporphyrin-III C-methyltransferase / precorrin-2 dehydrogenase / sirohydrochlorin ferrochelatase: cobA.
Step 8: Sirohydrochlorin => Siroheme. Siroheme + 2 H+ <=> Fe2+ + Sirohydrochlorin (R02864, EC 4.99.1.4). Catalysed by uroporphyrin-III C-methyltransferase / precorrin-2 dehydrogenase / sirohydrochlorin ferrochelatase: cobA.

Cobalamin biosynthesis, cobyrinate a,c-diamide => cobalamin (module M00122, partly present)
Step 1: Cob(II)yrinate a,c diamide => Adenosyl cobyrinate a,c diamide. 2 ATP + 2 Cob(II)yrinate a,c diamide + [Reduced NADPH---hemoprotein reductase] <=> 2 Triphosphate + 2 Adenosyl cobyrinate a,c diamide + [Oxidized NADPH---hemoprotein reductase] (R12184, EC 2.5.1.17). Catalysed by cob(I)alamin adenosyltransferase: cobO (J9253_14515).
Step 2: Adenosyl cobyrinate a,c diamide => Adenosyl cobyrinate hexaamide. Reaction R05225. No gene is listed for this step.
Step 3: Adenosyl cobyrinate hexaamide => Adenosyl cobinamide. Reaction R07302. No gene is listed for this step.
Step 4: Adenosyl cobinamide => Adenosyl cobinamide phosphate. Adenosyl cobinamide + ATP <=> Adenosyl cobinamide phosphate + ADP (R05221, EC 2.7.1.156). Catalysed by adenosylcobinamide kinase / adenosylcobinamide-phosphate guanylyltransferase: cobU (J9253_14485). Alternatively: Adenosyl cobinamide + GTP <=> Adenosyl cobinamide phosphate + GDP (R06558, EC 2.7.1.156). Catalysed by adenosylcobinamide kinase / adenosylcobinamide-phosphate guanylyltransferase: cobU.
Step 5: Adenosyl cobinamide phosphate => Adenosine-GDP-cobinamide. Adenosyl cobinamide phosphate + GTP <=> Adenosine-GDP-cobinamide + Diphosphate (R05222, EC 2.7.7.62). Catalysed by adenosylcobinamide kinase / adenosylcobinamide-phosphate guanylyltransferase: cobU.
Step 6: New starting compound: Dimethylbenzimidazole => N1-(5-Phospho-alpha-D-ribosyl)-5,6-dimethylbenzimidazole. Nicotinate D-ribonucleotide + Dimethylbenzimidazole <=> Nicotinate + N1-(5-Phospho-alpha-D-ribosyl)-5,6-dimethylbenzimidazole + H+ (R04148, EC 2.4.2.21). Catalysed by nicotinate-nucleotide--dimethylbenzimidazole phosphoribosyltransferase: cobT (J9253_14490).
Step 7: N1-(5-Phospho-alpha-D-ribosyl)-5,6-dimethylbenzimidazole => alpha-Ribazole. N1-(5-Phospho-alpha-D-ribosyl)-5,6-dimethylbenzimidazole + H2O <=> alpha-Ribazole + Orthophosphate (R04594, EC 3.1.3.73). Catalysed by alpha-ribazole phosphatase: J9253_10210, J9253_14495.
Step 8: Adenosine-GDP-cobinamide + alpha-Ribazole => Cobamide coenzyme. Cobamide coenzyme + GMP <=> Adenosine-GDP-cobinamide + alpha-Ribazole (R05223, EC 2.7.8.26). Catalysed by adenosylcobinamide-GDP ribazoletransferase: J9253_10205, J9253_14500.

Further reactions
- Cobalt-precorrin 8 <=> Cobyrinate (R05814, EC 5.4.99.60). Catalysed by precorrin-8X/cobalt-precorrin-8 methylmutase: J9253_20180.
- Cobyrinate => Cob(II)yrinate a,c diamide. Cobyrinate + 2 L-Glutamine + 2 ATP + 2 H2O <=> Cob(II)yrinate a,c diamide + 2 L-Glutamate + 2 ADP + 2 Orthophosphate (R05815, EC 6.3.5.11). Catalysed by cobyrinic acid a,c-diamide synthase: J9253_04505.
- Precorrin 8X <=> Hydrogenobyrinate (R05177, EC 5.4.99.61). Catalysed by precorrin-8X/cobalt-precorrin-8 methylmutase: J9253_20180.
- Hydrogenobyrinate => Hydrogenobyrinate a,c diamide. Hydrogenobyrinate + 2 L-Glutamine + 2 ATP + 2 H2O <=> Hydrogenobyrinate a,c diamide + 2 Orthophosphate + 2 L-Glutamate + 2 ADP (R05224, EC 6.3.5.9). Catalysed by cobyrinic acid a,c-diamide synthase: J9253_04505.
- Coproporphyrin III => Fe-coproporphyrin III. Fe-coproporphyrin III + 2 H+ <=> Coproporphyrin III + Fe2+ (R11329, EC 4.99.1.9). Catalysed by protoporphyrin/coproporphyrin ferrochelatase: J9253_00995.
- Cob(I)yrinate a,c diamide => Adenosyl cobyrinate a,c diamide. Cob(I)yrinate a,c diamide + ATP <=> Adenosyl cobyrinate a,c diamide + Triphosphate (R05220, EC 2.5.1.17). Catalysed by cob(I)alamin adenosyltransferase: cobO.
- Uroporphyrinogen I => Coproporphyrinogen I. Uroporphyrinogen I <=> Coproporphyrinogen I + 4 CO2 (R04972, EC 4.1.1.37). Catalysed by uroporphyrinogen decarboxylase: hemE.
- Fe2+ => Fe3+. Oxygen + 4 Fe2+ + 4 H+ <=> 4 Fe3+ + 2 H2O (R00078, EC 1.16.3.1). Catalysed by bacterioferritin: bfr (J9253_11025), bfr (J9253_11030).
- Heme => Heme O. Heme + H2O + trans,trans-Farnesyl diphosphate <=> Heme O + Diphosphate (R07411, EC 2.5.1.141). Catalysed by heme o synthase: J9253_17920.
- Heme O => Heme A. Heme O + H2O + 2 Acceptor <=> Heme A + 2 Reduced acceptor (R07412, EC 1.17.99.9). Catalysed by heme a synthase: J9253_17860.
- Heme => Biliverdin-IX-delta + Fe2+. Heme + 3 Reduced acceptor + 3 Oxygen <=> Biliverdin-IX-delta + CO + Fe2+ + 3 Acceptor + 3 H2O (R11816, EC 1.14.99.58). Catalysed by heme oxygenase (biliverdin-IX-beta and delta-forming): J9253_19570.
- Heme => Biliverdin-IX-beta + Fe2+. Heme + 3 Reduced acceptor + 3 Oxygen <=> Biliverdin-IX-beta + CO + Fe2+ + 3 Acceptor + 3 H2O (R11817, EC 1.14.99.58). Catalysed by heme oxygenase (biliverdin-IX-beta and delta-forming): J9253_19570.
- Cob(I)alamin => Cobamide coenzyme. ATP + Cob(I)alamin <=> Triphosphate + Cobamide coenzyme (R01492, EC 2.5.1.17). Catalysed by cob(I)alamin adenosyltransferase: cobO.
- Cobinamide => Adenosyl cobinamide. ATP + Cobinamide <=> Triphosphate + Adenosyl cobinamide (R07268, EC 2.5.1.17). Catalysed by cob(I)alamin adenosyltransferase: cobO.

Compounds on the reference map, across all species
L-Glutamate; Heme; Glycine; L-Threonine; Cobamide coenzyme; 5-Aminolevulinate; Bilirubin; Biliverdin; Cytochrome c; Cob(II)alamin; Siroheme; Cob(I)alamin; Porphobilinogen; Aquacob(III)alamin; Hydroxymethylbilane; Uroporphyrinogen III; Protoporphyrinogen IX; Hemoglobin; Chlorophyllide; Protoporphyrin; Precorrin 2; Uroporphyrin III; 4,5-Dioxopentanoate; Cyanocobalamin; Protochlorophyllide; L-Glutamyl-tRNA(Glu); Transferrin[Fe(II)]2; Dimethylbenzimidazole; Transferrin[Fe(III)]2; (R)-1-Aminopropan-2-ol; Coproporphyrinogen III; Aminoimidazole ribotide; Magnesium protoporphyrin; (S)-4-Amino-5-oxopentanoate; D-1-Aminopropan-2-ol O-phosphate; Magnesium protoporphyrin monomethyl ester; N1-(5-Phospho-alpha-D-ribosyl)-5,6-dimethylbenzimidazole; Chlorophyll a; Chlorophyll b; Uroporphyrinogen I; Uroporphyrin I; Coproporphyrinogen I; Coproporphyrin I; Coproporphyrin III; Precorrin 3A; Cobyrinate; Cobinamide; alpha-Ribazole; Coenzyme F430; Sirohydrochlorin; Apoferritin; Apotransferrin; Oxyhemoglobin; Myoglobin; Cytochrome a; Catalase; Peroxidase; (3Z)-Phycocyanobilin; Bilirubin beta-diglucuronide; L-Urobilinogen; I-Urobilinogen; D-Urobilinogen; L-Urobilin; Urobilin; D-Urobilin; Pheophytin a; Bacteriopheophytin; (3Z)-Phycoerythrobilin; (3Z)-Phytochromobilin; Precorrin 6Y; Precorrin 6X; Hydrogenobyrinate; Precorrin 3B; Precorrin 4; Precorrin 8X; Precorrin 5; Hydrogenobyrinate a,c diamide; Cob(II)yrinate a,c diamide; Cob(I)yrinate a,c diamide; Adenosyl cobyrinate a,c diamide; Adenosyl cobyrinate hexaamide; Adenosyl cobinamide; Adenosyl cobinamide phosphate; Adenosine-GDP-cobinamide; Bacteriochlorophyll a; Bacteriochlorophyll b; Cobalt-sirohydrochlorin; Cobalt-precorrin 4; Cobalt-precorrin 6; Cobalt-dihydro-precorrin 6; Cobalt-precorrin 8; 15,16-Dihydrobiliverdin; 13(1)-Hydroxy-magnesium-protoporphyrin IX 13-monomethyl ester; 13(1)-Oxo-magnesium-protoporphyrin IX 13-monomethyl ester; Divinylprotochlorophyllide; Divinyl chlorophyllide a; Divinylchlorophyll a; Zn-Bacteriochlorophyll a; L-Threonine O-3-phosphate; Fe2+; Fe3+; Heme A; Heme O; Cobalt-precorrin 5A; Cobalt-precorrin 5B; Cobalt-precorrin 7; 7(1)-Hydroxychlorophyllide a; Chlorophyllide b; Cobalt-factor III; Pheophorbide a; Red chlorophyll catabolite; Pyropheophorbide a; Primary fluorescent chlorophyll catabolite; 7(1)-Hydroxychlorophyll a; 3-Vinylbacteriochlorophyllide a; 3-Hydroxyethylbacteriochlorophyllide a; 3-Hydroxyethylchlorophyllide a; Bacteriochlorophyllide a; Bacteriochlorophyllide b; 8-Ethyl-12-methyl-3-vinylbacteriochlorophyllide d; Bacteriochlorophyllide d; Bacteriochlorophyllide c; Bacteriochlorophyll d; Bacteriochlorophyll c; Ferritin; 5-Oxo-delta-bilirubin; Geranylgeranyl bacteriochlorophyllide a; Fe-coproporphyrin III; 8,12-Diethyl-3-vinylbacteriochlorophyllide d; 12-Ethyl-8-propyl-3-vinylbacteriochlorophyllide d; 12-Ethyl-8-isobutyl-3-vinylbacteriochlorophyllide d; 8-Ethyl-12-methylbacteriochlorophyllide d; 8,12-Diethylbacteriochlorophyllide d; 12-Ethyl-8-propylbacteriochlorophyllide d; 12-Ethyl-8-isobutylbacteriochlorophyllide d; Geranylgeranyl bacteriochlorophyllide b; Nickel-sirohydrochlorin; Nickel-sirohydrochlorin a,c-diamide; 15,17(3)-Seco-F430-17(3)-acid; Bacteriochlorophyllide e; Biliverdin-IX-delta; Biliverdin-IX-beta; 5-Hydroxybenzimidazole; 12,18-Didecarboxysiroheme; Dihydro-heme d1; Heme d1; 5-Methoxybenzimidazole; 5-Methoxy-6-methylbenzimidazole

Modules complete in this genome
- Heme biosynthesis, plants and bacteria, glutamate => heme (M00121)
- Siroheme biosynthesis, glutamyl-tRNA => siroheme (M00846)

Related pathways
- Purine metabolism; Alanine, aspartate and glutamate metabolism; Glycine, serine and threonine metabolism; Riboflavin metabolism
